Organism: Candidatus Desulfobacillus denitrificans, genome GCA_017347485.1 (Betaproteobacteria); 11 of 12 orthologous groups of one pathway present.

- MetL1, Aspartate kinase (COG0527; EC 2.7.2.4): DSYM_17010 (BBO21002.1, 412 aa)
- Asd, Aspartate-semialdehyde dehydrogenase (COG0136; EC 1.2.1.11): DSYM_10500 (BBO20351.1, 370 aa)
- DapA, 4-hydroxy-tetrahydrodipicolinate synthase (COG0329; EC 4.3.3.7): DSYM_17110 (BBO21012.1, 292 aa)
- DapB, 4-hydroxy-tetrahydrodipicolinate reductase (COG0289; EC 1.17.1.8): DSYM_20660 (BBO21367.1, 265 aa)
- DapD, Tetrahydrodipicolinate N-succinyltransferase (COG2171; EC 2.3.1.117): DSYM_16170 (BBO20918.1, 273 aa)
- DapF, Diaminopimelate epimerase (COG0253; EC 5.1.1.7): DSYM_27340 (BBO22035.1, 277 aa)
- LysA, Diaminopimelate decarboxylase (COG0019; EC 4.1.1.20): DSYM_24080 (BBO21709.1, 365 aa), DSYM_27180 (BBO22019.1, 414 aa)
- ARO8, 2-aminoadipate aminotransferase (COG1167; EC 2.6.1.39): DSYM_27830 (BBO22084.1, 518 aa)
- LysX, LysW-2-aminoadipate ligase (COG0189; EC 6.3.2.43): DSYM_00550 (BBO19356.1, 314 aa), DSYM_25700 (BBO21871.1, 304 aa)
- Lys2b, 2-aminoadipate reductase (COG3320; EC 1.2.1.31): DSYM_14020 (BBO20703.1, 662 aa)
- Saccharopine reductase, EC 1.5.1.10 (COG1748): DSYM_24070 (BBO21708.1, 427 aa)
Not found in this genome: AbgB (COG1473)

Pathway or system: Lysine biosynthesis.
